MAPK signaling and ARTD family members
Danio rerio pathway, WikiPathways WP5530
This pathway was inferred from Homo sapiens pathway WP5530.gpml (WP5530_r138765) with a 89.0% conversion rate.
Classified as: mitogen activated protein kinase signaling pathway

The mitogen-activated protein kinase (MAPK) pathway is a series of cytoplasmic phosphorylation events triggered by the binding of mitogens, growth factors, and cytokines to their receptors.


*MAPK signaling effects on ARTD family members:*

ERK signaling positively regulates both the expression and activity of PARP1.  When MEK, the kinase upstream of ERK in the MAPK cascade, was inhibited in conditioned medium-stimulated endothelial cells, it decreased PARP1 expression. On the other hand, overexpressing p-ERK2 in neurons led to an increase in PARP1 activity.


ERK signaling also influences Tankyrase 1 activity. In 3T3-L1 fibroblasts and adipocytes stimulated by insulin, PDGF, and EGF, ERK phosphorylates Tankyrase 1.


JNK1 has been suggested as a positive regulator of PARP1 activation during H2O2-induced cell death in mouse embryonic fibroblasts (MEFs). In the context of multiple myeloma, JNK2 enhances PARP14 protein levels through an unknown mechanism.


*Positive regulation:*

MAPK signaling is positively regulated by PARP1 and Tankyrase 1/2. Under normal conditions, phosphorylation of ERK1/2 (p-ERK1/2) by MEK1/2 (MAPKK) induces conformational changes that activate ERK1/2, leading to the phosphorylation of downstream targets that promote cell growth, survival, and migration.


Perfusing rat hearts with a cytostatic agent increased cardiotoxicity and phosphorylation of ERK, JNK, and p38. Inhibition of PARP1-dependent ADP-ribosylation with BGP-15 significantly reduces MAPK phosphorylation.


PARP1 activation also correlates with JNK and p38 signaling in various cell types, especially in the context of ROS-dependent PARP1 activation and cell death, which depends on JNK and/or p38 signaling.


Although primarily observed in Drosophila melanogaster rather than mammalian cells, Tankyrase 1/2 have been implicated in JNK activation.


*Negative regulation:*

In the case of Salmonella infection in human colonic epithelial cells, PARP inhibitor PJ-34 treatment increases ERK phosphorylation, NF-κB signaling, and IL-6 production/secretion, even at early time points.


Inhibition of PARP1 increased ERK activation and reduced cell death in H2O2-induced apoptosis of human WRL-68 cells, while simultaneously lowering p-JNK and p-p38 levels. PARP14 interacts with and likely ADP-ribosylate JNK1, inhibiting its kinase activity and reducing JNK1-dependent apoptosis. Similarly, inhibition of PARP14 with PJ-34 leads to increased JNK1 activity and enhanced cell death.

Steps of the pathway (the order is not curated; it follows the arrows of the diagram):
1. GEF leads to GTPase
2. GTPase leads to (map3k5, map3k12, map3k1, map3k9, map3k7, map3k8, map3k10, MAP3K11 (LOC101886393), map3k21)
3. GTPase leads to (braf, raf1a, araf)
4. (map3k5, map3k12, map3k1, map3k9, map3k7, map3k8, map3k10, MAP3K11 (LOC101886393), map3k21) leads to (map2k4a, map2k7)
5. (map2k4a, map2k7) leads to (mapk8a, mapk9, mapk10)
6. (mapk8a, mapk9, mapk10) leads to si:ch211-219a4.3 (parp14rs1)
7. (mapk8a, mapk9, mapk10) leads to (mapk8a, mapk9, mapk10)
8. (mapk8a, mapk9, mapk10) leads to parp1 [nucleus]
9. (map3k5, map3k12, map3k1, map3k9, map3k7, map3k8, map3k10, MAP3K11 (LOC101886393), map3k21) leads to (MAP2K3, map2k4a, map2k6)
10. (MAP2K3, map2k4a, map2k6) leads to (mapk14b, BX324164.5, mapk12b, mapk13)
11. (mapk14b, BX324164.5, mapk12b, mapk13) leads to (mapk14b, BX324164.5, mapk12b, mapk13)
12. (braf, raf1a, araf) leads to (map2k1, map2k2a)
13. (map2k1, map2k2a) leads to (mapk3, mapk1)
14. (mapk3, mapk1) leads to tnksb
15. (mapk3, mapk1) leads to (mapk3, mapk1)
16. (mapk3, mapk1) leads to parp1 [nucleus]
17. (mapk3, mapk1) leads to TF [nucleus]
18. parp1 [nucleus] leads to Adaptor:GEF complex
19. parp1 [nucleus] leads to (mapk3, mapk1)
20. TF [nucleus] -> parp1 [nucleus] (transcription/translation)
21. si:ch211-219a4.3 (parp14rs1) leads to (mapk8a, mapk9, mapk10)
22. (TNKS, TNKS2) leads to (mapk8a, mapk9, mapk10)
23. parp1 [nucleus] leads to (mapk8a, mapk9, mapk10)
24. parp1 [nucleus] leads to (mapk14b, BX324164.5, mapk12b, mapk13)
25. parp1 [nucleus] leads to atf4a [nucleus]
26. atf4a [nucleus] -> dusp1 [nucleus] (transcription/translation)
27. dusp1 [nucleus] inhibits (mapk14b, BX324164.5, mapk12b, mapk13)
28. dusp1 [nucleus] inhibits (mapk8a, mapk9, mapk10)

Gene products (31): map2k1, mapk3, tnksb, parp1, parp14rs1, map2k4a, mapk14b, mapk8a, dusp1, atf4a, map2k6, map2k7, map2k2a, mapk1, mapk9, mapk10, BX324164.5, mapk12b, mapk13, braf, raf1a, araf, map3k5, map3k12, map3k1, map3k9, map3k7, map3k8, map3k10, LOC101886393, map3k21

Linked pathways: NF-kB; JAK/STAT; Wnt/Beta-catenin; MAPK; AKT
Diagram labels: ARTD family members and signaling pathways; MAPKKK; Rafs / Mos; MKK3/4/6; MEK1/2; MKK4/7; ERK1/2; JNK1-3; p38a/b/g/d; MKP-1
Notes on components:
- map2k1: "MEK1/2" in source
- mapk3: "ERK1/2" in source
- tnksb: "TNKS1" in source
- mapk14b: "p38a/b/g/d" in source
- mapk8a: "JNK1-3" in source
- dusp1: "MKP-1" in source
- MAP2K3: "MKK3/4/6" in source
- map2k4a: "MKK3/4/6" in source
- map2k6: "MKK3/4/6" in source
- map2k7: "MKK4/7" in source
- map2k2a: "MEK1/2" in source
- mapk1: "ERK1/2" in source
- mapk9: "JNK1-3" in source
- mapk10: "JNK1-3" in source
- BX324164.5: "p38a/b/g/d" in source
- mapk12b: "p38a/b/g/d" in source
- mapk13: "p38a/b/g/d" in source
- braf: "Rafs / Mos" in source
- raf1a: "Rafs / Mos" in source
- araf: "Rafs / Mos" in source
- map3k5: "MAPKKK" in source / "ASK" in source
- map3k12: "MAPKKK" in source, "DLK" in source
- map3k1: "MAPKKK" in source, "MEKK" in source
- map3k9: "MAPKKK" in source, "MLK" in source
- map3k7: "MAPKKK" in source, "TAK1" in source
- map3k8: "MAPKKK" in source, "TLP2" in source
- map3k10: "MAPKKK" in source, "MLK" in source
- MAP3K11 (LOC101886393): "MAPKKK" in source, "MLK" in source
- map3k21: "MAPKKK" in source, "MLK" in source
References:
- Boehi F et al. (2021) Interplay between ADP-ribosyltransferases and essential cell signaling pathways controls cellular responses. Cell Discov. PMID 34725336